Organism: Hathewaya histolytica NCTC503, genome GCF_901482605.1 (Clostridia); 7 of 16 orthologous groups of one pathway present.

- RpoA, DNA-directed RNA polymerase, alpha subunit/40 kD subunit (COG0202): FGL08_RS11570 (WP_138210940.1, 315 aa)
- RpoB, DNA-directed RNA polymerase, beta subunit/140 kD subunit (COG0085): FGL08_RS11750 (WP_138210974.1, 1241 aa)
- RpoC, DNA-directed RNA polymerase, beta' subunit/160 kD subunit (COG0086): FGL08_RS11745 (WP_138210973.1, 1175 aa)
- RpoD, DNA-directed RNA polymerase, sigma subunit (sigma70/sigma32) (COG0568): FGL08_RS07830 (WP_138210257.1, 351 aa)
- RpoE, DNA-directed RNA polymerase specialized sigma subunit, sigma24 family (COG1595): FGL08_RS04520 (WP_138209643.1, 195 aa), FGL08_RS11800 (WP_243118020.1, 205 aa)
- RpoZ, DNA-directed RNA polymerase, subunit K/omega (COG1758): FGL08_RS07475 (WP_243117956.1, 74 aa)
- FliA, DNA-directed RNA polymerase specialized sigma subunit (COG1191): FGL08_RS05500 (WP_138209827.1, 241 aa)
Not found in this genome: RpoE (COG3343), RpoEps (COG5503), RpoF (COG1460), RpoN (COG1508), RPB5 (COG2012), RPB7 (COG1095), RPB9 (COG1594), RPB11 (COG1761), RPC10 (COG1996)

Pathway or system: RNA polymerase.
